A KEGG organism pathway
Organism: Actinoplanes ianthinogenes (Prokaryotes > Bacteria > Actinomycetota > Actinoplanes)
Projected from a reference pathway through KEGG orthologs, so not all of it need apply to this organism.

Genes
Aiant_09180: hypothetical protein [K13525]
Aiant_43060: molecular chaperone HtpG [K04079]
htpG (Aiant_72220): chaperone protein HtpG [K04079]
Aiant_27370: hypothetical protein [K13993]
Aiant_65040: hypothetical protein [K13993]
Aiant_85230: hypothetical protein [K13993]

Name of this pathway: Protein processing in endoplasmic reticulum - Actinoplanes ianthinogenes
KEGG pathway aih04141
Class: Genetic Information Processing > Folding, sorting and degradation

The endoplasmic reticulum (ER) is a subcellular organelle where proteins are folded with the help of lumenal chaperones. Newly synthesized peptides enter the ER via the sec61 pore and are glycosylated. Correctly folded proteins are packaged into transport vesicles that shuttle them to the Golgi complex. Misfolded proteins are retained within the ER lumen in complex with molecular chaperones. Proteins that are terminally misfolded bind to BiP and are directed toward degradation through the proteasome in a process called ER-associated degradation (ERAD). Accumulation of misfolded proteins in the ER causes ER stress and activates a signaling pathway called the unfolded protein response (UPR). In certain severe situations, however, the protective mechanisms activated by the UPR are not sufficient to restore normal ER function and cells die by apoptosis.
